Pathway: Two-component system - Candidatus Solibacter usitatus
KEGG pathway sus02020
Organism: Candidatus Solibacter usitatus (Prokaryotes > Bacteria > Acidobacteriota > Solibacter)
The steps and any description are KEGG's general ones. This genome's genes are matched to them by orthology.
Class: Environmental Information Processing > Signal transduction

Two-component signal transduction systems enable bacteria to sense, respond, and adapt to changes in their environment or in their intracellular state. Each two-component system consists of a sensor protein-histidine kinase (HK) and a response regulator (RR). In the prototypical two-component pathway, the sensor HK phosphorylates its own conserved His residue in response to a signal(s) in the environment. Subsequently, the phosphoryl group of HK is transferred onto a specific Asp residue on the RR. The activated RR can then effect changes in cellular physiology, often by regulating gene expression. Two-component pathways thus often enable cells to sense and respond to stimuli by inducing changes in transcription.

Interactions and regulation (reference wiring, genes placed by orthology)
- Orthophosphate is linked to Acid_1102 [phoR]/Acid_6283 [phoR] (relation type not given).
- Acid_1102 [phoR]/Acid_6283 [phoR] activates Acid_1101 [phoB1]/Acid_4320 [phoB1] by phosphorylation.
- Acid_1101 [phoB1]/Acid_4320 [phoB1] induces expression of Acid_5220 [phoD].
- Acid_3635 [cpxA] activates Acid_3636 [cpxR]/Acid_7043 [cpxR] by phosphorylation.
- Acid_3636 [cpxR]/Acid_7043 [cpxR] induces expression of Acid_2476 [degP] group (Acid_2476 [degP], Acid_3371 [degP], Acid_4958 [degP], Acid_5723 [degP], Acid_5786 [degP]).
- Copper is linked to Acid_6896 [cusS] (relation type not given).
- Potassium cation activates Acid_0070 [kdpD]/Acid_0076 [kdpD]/Acid_0077 [kdpD].
- Acid_0070 [kdpD]/Acid_0076 [kdpD]/Acid_0077 [kdpD] activates Acid_0071 [kdpE] by phosphorylation.
- Acid_0071 [kdpE] induces expression of Acid_0073 [kdpA], Acid_0074 [kdpB] and Acid_0075 [kdpC].
- Acid_1273 [desK] activates Acid_1272 [desR] by phosphorylation.
- Acid_7878 [nreC] induces expression of Acid_7878 [nreC].
- Acid_7188 [glnD] activates Acid_5534 [glnB]/Acid_7189 [glnB].
- Zinc cation/Lead is linked to Acid_1921 [zraS] (relation type not given).
- Acid_1921 [zraS] activates Acid_0394 [zraR]/Acid_4207 [zraR] by phosphorylation.
- Nitrogen is linked to Acid_3414 [ntrY] (relation type not given).
- Acid_3414 [ntrY] activates Acid_3413 [ntrX] by phosphorylation.
- Acid_7397 [rpoN] induces expression of Acid_6210 [pilA].
- The complex of Acid_5369 [cheA] + Acid_1069 [mcp] group (Acid_1069 [mcp], Acid_2138 [mcp], Acid_3416 [mcp], Acid_5742 [mcp]) + Acid_5368 [cheW] activates Acid_5366 [cheY] group (Acid_5366 [cheY], Acid_5372 [cheY], Acid_6048 [cheY], Acid_6695 [cheY]) and Acid_5374 [cheB]/Acid_5070 [cheBR] by phosphorylation.
- Acid_5374 [cheB]/Acid_5070 [cheBR] inhibits Acid_1069 [mcp] group by demethylation.
- Acid_5370 [cheR]/Acid_5070 [cheBR] activates Acid_1069 [mcp] group by methylation.
- Acid_4296 [divK]/Acid_5903 [divK] indirectly inhibits Acid_3932 [cckA].
- Acid_2181 [lytS] activates Acid_1253 [lytT] by phosphorylation.
- Oxygen is linked to Acid_5085 [fixL] (relation type not given).

Genes
- Acid_1102: integral membrane sensor signal transduction histidine kinase [K07636; EC 2.7.13.3]
- Acid_6283: integral membrane sensor signal transduction histidine kinase [K07636; EC 2.7.13.3]
- Acid_1101: two component transcriptional regulator, winged helix family [K07658]
- Acid_4320: two component transcriptional regulator, winged helix family [K07658]
- Acid_5220: Alkaline phosphatase [K01113; EC 3.1.3.1]
- Acid_6696: two component transcriptional regulator, winged helix family [K07776]
- Acid_3635: integral membrane sensor signal transduction histidine kinase [K07640; EC 2.7.13.3]
- Acid_3636: two component transcriptional regulator, winged helix family [K07662]
- Acid_7043: two component transcriptional regulator, winged helix family [K07662]
- Acid_2476: protease Do [K04771; EC 3.4.21.107]
- Acid_3371: protease Do [K04771; EC 3.4.21.107]
- Acid_4958: peptidase S1 and S6, chymotrypsin/Hap [K04771; EC 3.4.21.107]
- Acid_5723: PDZ/DHR/GLGF domain protein [K04771; EC 3.4.21.107]
- Acid_5786: protease Do [K04771; EC 3.4.21.107]
- Acid_1581: efflux transporter, RND family, MFP subunit [K07799]
- Acid_2650: efflux transporter, RND family, MFP subunit [K07799]
- Acid_5313: efflux transporter, RND family, MFP subunit [K07799]
- Acid_6952: efflux transporter, RND family, MFP subunit [K07799]
- Acid_1580: acriflavin resistance protein [K07788]
- Acid_5315: acriflavin resistance protein [K07788]
- Acid_5429: acriflavin resistance protein [K07788]
- Acid_6951: acriflavin resistance protein [K07788]
- Acid_1579: acriflavin resistance protein [K07789]
- Acid_6950: acriflavin resistance protein [K07789]
- Acid_6896: heavy metal sensor signal transduction histidine kinase [K07644; EC 2.7.13.3]
- Acid_7512: outer membrane efflux protein [K07796]
- Acid_7513: efflux transporter, RND family, MFP subunit [K07798]
- Acid_7514: heavy metal efflux pump, CzcA family [K07787]
- Acid_0327: flagellin domain protein [K02406]
- Acid_0329: flagellin domain protein [K02406]
- Acid_6207: RNA polymerase, sigma 28 subunit, FliA/WhiG family [K02405]
- Acid_7467: RNA polymerase, sigma 28 subunit, FliA/WhiG family [K02405]
- Acid_0332: MotA/TolQ/ExbB proton channel [K02556]
- Acid_1251: chemotaxis protein [K02556]
- Acid_5888: chemotaxis protein [K02556]
- Acid_0070: integral membrane sensor signal transduction histidine kinase [K07646; EC 2.7.13.3]
- Acid_0076: Osmosensitive K+ channel His kinase sensor domain [K07646; EC 2.7.13.3]
- Acid_0077: Osmosensitive K+ channel His kinase sensor [K07646; EC 2.7.13.3]
- Acid_0071: two component transcriptional regulator, winged helix family [K07667]
- Acid_0073: potassium-transporting ATPase, A subunit [K01546]
- Acid_0074: K+-transporting ATPase, B subunit [K01547; EC 7.2.2.6]
- Acid_0075: potassium-transporting ATPase, C subunit [K01548]
- Acid_4383: cytochrome oxidase assembly [K02259; EC 1.17.99.9]
- Acid_4821: cytochrome oxidase assembly [K02259; EC 1.17.99.9]
- Acid_0001: chromosomal replication initiator protein DnaA [K02313]
- Acid_7552: peptidase M15D, vanX D-ala-D-ala dipeptidase [K08641; EC 3.4.13.22]
- Acid_2954: Malate dehydrogenase (oxaloacetate-decarboxylating) [K00027; EC 1.1.1.38]
- Acid_2181: signal transduction histidine kinase, LytS [K07704; EC 2.7.13.3]
- Acid_1253: transcriptional regulator, LytR/AlgR family [K07705]
- Acid_5581: signal transduction histidine kinase, LytS [K08082; EC 2.7.13.3]
- Acid_0553: UDP-glucose/GDP-mannose dehydrogenase [K00066; EC 1.1.1.132]
- Acid_1755: two component transcriptional regulator, LuxR family [K07684]
- Acid_5086: two component transcriptional regulator, LuxR family [K07684]
- Acid_0326: carbon storage regulator, CsrA [K03563]
- Acid_1273: integral membrane sensor signal transduction histidine kinase [K07778; EC 2.7.13.3]
- Acid_1272: two component transcriptional regulator, LuxR family [K07693]
- Acid_7878: two component transcriptional regulator, LuxR family [K07696]
- Acid_4217: hypothetical protein [K02651]
- Acid_4218: Flp/Fap pilin component [K02651]
- Acid_7755: Flp/Fap pilin component [K02651]
- Acid_1409: SAF domain [K02279]
- Acid_4161: SAF domain [K02279]
- Acid_7753: SAF domain [K02279]
- Acid_1410: type II and III secretion system protein [K02280]
- Acid_7752: type II and III secretion system protein [K02280]
- Acid_1411: response regulator receiver protein [K02282]
- Acid_4219: Flp pilus assembly protein ATPase CpaE-like protein [K02282]
- Acid_7748: response regulator receiver protein [K02282]
- Acid_1412: type II secretion system protein E [K02283; EC 7.4.2.8]
- Acid_4160: type II secretion system protein E [K02283; EC 7.4.2.8]
- Acid_7399: type II secretion system protein E [K02283; EC 7.4.2.8]
- Acid_7747: type II secretion system protein E [K02283; EC 7.4.2.8]
- Acid_1413: type II secretion system protein [K12510]
- Acid_4159: type II secretion system protein [K12510]
- Acid_7746: type II secretion system protein [K12510]
- Acid_1414: type II secretion system protein [K12511]
- Acid_4158: type II secretion system protein [K12511]
- Acid_7745: type II secretion system protein [K12511]
- Acid_7188: metal dependent phosphohydrolase [K00990; EC 2.7.7.59]
- Acid_5534: nitrogen regulatory protein P-II [K04751]
- Acid_7189: nitrogen regulatory protein P-II [K04751]
- Acid_0067: L-glutamine synthetase [K01915; EC 6.3.1.2]
- Acid_1901: L-glutamine synthetase [K01915; EC 6.3.1.2]
- Acid_4831: L-glutamine synthetase [K01915; EC 6.3.1.2]
- Acid_3414: multi-sensor signal transduction histidine kinase [K13598; EC 2.7.13.3]
- Acid_3413: two component, sigma54 specific, transcriptional regulator, Fis family [K13599]
- Acid_1921: signal transduction histidine kinase, nitrogen specific, NtrB [K07709; EC 2.7.13.3]
- Acid_0394: two component, sigma54 specific, transcriptional regulator, Fis family [K07713]
- Acid_4207: two component, sigma54 specific, transcriptional regulator, Fis family [K07713]
- Acid_6581: acetyl-CoA acyltransferase [K00626; EC 2.3.1.9]
- Acid_3691: sodium:dicarboxylate symporter [K11103]
- Acid_7397: RNA polymerase, sigma 54 subunit, RpoN [K03092]
- Acid_6210: pilin, type IV, putative [K02650]
- Acid_6555: NADH ubiquinone oxidoreductase, 20 kDa subunit [K06282; EC 1.12.99.6]
- Acid_6923: hydrogenase (NiFe) small subunit HydA [K06282; EC 1.12.99.6]
- Acid_6556: Hydrogen:quinone oxidoreductase [K06281; EC 1.12.99.6]
- Acid_6926: nickel-dependent hydrogenase, large subunit [K06281; EC 1.12.99.6]
- Acid_5370: MCP methyltransferase, CheR-type [K00575; EC 2.1.1.80]
- Acid_5070: signal transduction histidine kinase with CheB and CheR activity [K13924; EC 2.1.1.80, 3.1.1.61]
- Acid_1069: methyl-accepting chemotaxis sensory transducer [K03406]
- Acid_2138: methyl-accepting chemotaxis sensory transducer [K03406]
- Acid_3416: methyl-accepting chemotaxis sensory transducer [K03406]
- Acid_5742: methyl-accepting chemotaxis sensory transducer [K03406]
- Acid_5368: CheW protein [K03408]
- Acid_5369: CheA signal transduction histidine kinase [K03407; EC 2.7.13.3]
- Acid_5366: response regulator receiver protein [K03413]
- Acid_5372: response regulator receiver protein [K03413]
- Acid_6048: response regulator receiver protein [K03413]
- Acid_6695: response regulator receiver protein [K03413]
- Acid_5374: response regulator receiver modulated CheB methylesterase [K03412; EC 3.1.1.61, 3.5.1.44]
- Acid_4296: response regulator receiver protein [K11443]
- Acid_5903: response regulator receiver protein [K11443]
- Acid_3932: integral membrane sensor hybrid histidine kinase [K13587; EC 2.7.13.3]
- Acid_5125: response regulator receiver protein [K13589]
- Acid_6041: response regulator receiver protein [K13589]
- Acid_5085: multi-sensor signal transduction histidine kinase [K14986; EC 2.7.13.3]
- Acid_1315: transcriptional regulator, Crp/Fnr family [K10914]
- Acid_3184: transcriptional regulator, Crp/Fnr family [K10914]
- Acid_6161: transcriptional regulator, Crp/Fnr family [K10914]
- Acid_6188: transcriptional regulator, Crp/Fnr family [K10914]
- Acid_7867: transcriptional regulator, Crp/Fnr family [K10914]
- Acid_0446: L-glutaminase [K01425; EC 3.5.1.2]
- Acid_5408: Glutaminase [K01425; EC 3.5.1.2]
- Acid_6208: Cytochrome b/b6, N-terminal domain [K00412]
- Acid_7586: Cytochrome b/b6, N-terminal domain [K00412]
- Acid_1097: cytochrome c, class I [K08738]
- Acid_5258: cytochrome c, class I [K08738]
- Acid_3507: cytochrome c oxidase, subunit I [K00404; EC 7.1.1.9]
- Acid_3508: cytochrome C oxidase, mono-heme subunit/FixO [K00405]
- Acid_0539: cytochrome c, class I [K00406]
- Acid_3123: putative heme-binding protein [K00406]
- Acid_5345: cytochrome c, class I [K00406]
- Acid_6910: cytochrome c, class I [K00406]
- Acid_6681: cytochrome bd ubiquinol oxidase, subunit I [K00425; EC 7.1.1.7]
- Acid_6682: cytochrome d ubiquinol oxidase, subunit II [K00426; EC 7.1.1.7]
- Acid_0729: outer membrane efflux protein [K12340]
- Acid_2624: outer membrane efflux protein [K12340]
- Acid_4153: outer membrane efflux protein [K12340]
- Acid_4560: outer membrane efflux protein [K12340]
- Acid_4992: outer membrane efflux protein [K12340]
- Acid_5139: outer membrane efflux protein [K12340]
- Acid_5886: outer membrane efflux protein [K12340]
- Acid_5987: outer membrane efflux protein [K12340]
- Acid_6333: outer membrane efflux protein [K12340]
- Acid_6483: outer membrane efflux protein [K12340]
- Acid_7567: outer membrane efflux protein [K12340]
- Acid_7910: outer membrane efflux protein [K12340]
- Acid_1647: polysaccharide export protein [K01991]
- Acid_4638: polysaccharide export protein [K01991]
- Acid_7476: UDP-N-Acetylglucosamine 2-epimerase [K01791; EC 5.1.3.14]
- Acid_1249: Pectinesterase [K01051; EC 3.1.1.11]
- Acid_7771: Pectinesterase [K01051; EC 3.1.1.11]
- Acid_2606: Cellulase [K01179; EC 3.2.1.4]
- Acid_3427: glycoside hydrolase, family 5 [K01179; EC 3.2.1.4]
- Acid_5447: Hpt protein [K20976]

Compounds on the reference map, across all species
Oxygen; Orthophosphate; L-Glutamate; D-Glucose; Manganese; Oxaloacetate; Zinc cation; Succinate; L-Aspartate; L-Glutamine; Copper; Nitrite; D-Glucose 6-phosphate; Fumarate; (S)-Malate; Citrate; Acetoacetate; CO; Potassium cation; Nitrate; Hydrogen; Nickel; Magnesium cation; Ubiquinone; Nitric oxide; L-Noradrenaline; Nitrogen; L-Adrenaline; Menaquinone; L-Fucose; Trimethylamine N-oxide; Bacitracin; Tetrathionate; (3R)-3-Hydroxydodecanoyl-[acyl-carrier protein]; 2-Demethylmenaquinone; Fe-enterobactin; Vancomycin; Lead; Polymyxin B; N-(3-(S)-Hydroxybutyryl)homoserine lactone; 3-Hydroxy-palmitic acid methyl ester; Ramoplanin A2; Colistin sulfate; Fe3+; AI-2; 3',5'-Cyclic diGMP; CAI-1; 12-Methyltetradecanoic acid; cis-11-Methyl-2-dodecenoic acid; AIP-1; CSP; AIP-2; AIP-3; AIP-4; AgrD1 peptide

Related pathways
- Oxidative phosphorylation; Peptidoglycan biosynthesis; Nitrogen metabolism; Bacterial chemotaxis; Flagellar assembly; Bacterial secretion system
